RNA polymerase - Billgrantia sulfidoxydans
KEGG pathway hsx03020
Organism: Billgrantia sulfidoxydans (Prokaryotes > Bacteria > other Gammaproteobacteria > Billgrantia)
Derived from the reference map by orthology, which does not show that the pathway is active here.
Class: Genetic Information Processing > Transcription

[Genes]
- rpoB (HNO51_18360): DNA-directed RNA polymerase subunit beta [K03043; EC 2.7.7.6]
- rpoC (HNO51_18355): DNA-directed RNA polymerase subunit beta' [K03046; EC 2.7.7.6]
- rpoA (HNO51_18200): DNA-directed RNA polymerase subunit alpha [K03040; EC 2.7.7.6]
- rpoZ (HNO51_20505): DNA-directed RNA polymerase subunit omega [K03060; EC 2.7.7.6]
